Organism: Acrocarpospora corrugata. Proteins placed by automatic annotation (unreviewed entries).

Sub-pathway: UDP-N-acetyl-alpha-D-glucosamine from N-acetyl-alpha-D-glucosamine 1-phosphate
Step 1 of 1: UDP-N-acetylglucosamine diphosphorylase (EC 2.7.7.23); glucosamine-1-phosphate N-acetyltransferase (EC 2.3.1.157). Genes: glmU (Acor_81420, A0A5M3WFZ4)
  N-acetyl-alpha-D-glucosamine 1-phosphate + UTP + H(+) = UDP-N-acetyl-alpha-D-glucosamine + diphosphate [RHEA:13509]
  alpha-D-glucosamine 1-phosphate + acetyl-CoA = N-acetyl-alpha-D-glucosamine 1-phosphate + CoA + H(+) [RHEA:13725]

Pathway: UDP-N-acetyl-alpha-D-glucosamine biosynthesis (nucleotide-sugar biosynthesis) in Acrocarpospora corrugata.
